Organism: Oryza minuta

Inferred computationally, by protein orthology, from the curated rice pathway; names of forms and residue numbers follow that pathway's proteins.

Steps in order:

Step 1: GDP-mannose 4,6-dehydratase
Equation: GDP-Man [cytosol] => H2O [cytosol] + GDP-4-dehydro-6-deoxy-D-mannose [cytoplasm]
Enzyme or catalyst: GDP-mannose 4,6-dehydratase [Golgi membrane], GDP-mannose 4,6-dehydratase activity (EC 4.2.1.47)
Where:
  GDP-Man = GDP-alpha-D-mannose(2-)
  GDP-4-dehydro-6-deoxy-D-mannose = GDP-4-dehydro-6-deoxy-alpha-D-mannose
  GDP-mannose 4,6-dehydratase = any of Homologues of UDP-glucuronate 4-epimerase (LOC_OS09G32670.1), Homologues of NAD dependent epimerase/dehydratase family domain containing protein (LOC_OS04G52730.1), MiLcomp136338_c0_seq1, Homologues of NAD dependent epimerase/dehydratase family domain containing protein (LOC_OS03G16980.1), Homologues of UEL-1, Homologues of dihydroflavonol-4-reductase (LOC_OS03G08624.1)
  Homologues of UDP-glucuronate 4-epimerase (LOC_OS09G32670.1) = any of MiLcomp132636_c0_seq1, MiLcomp140233_c0_seq4, MiLcomp140233_c0_seq3
  Homologues of NAD dependent epimerase/dehydratase family domain containing protein (LOC_OS04G52730.1) = any of MiLcomp135205_c0_seq1, MiLcomp136790_c0_seq1, MiLcomp123710_c0_seq1
  Homologues of NAD dependent epimerase/dehydratase family domain containing protein (LOC_OS03G16980.1) = any of MiLcomp141004_c0_seq3, MiLcomp135833_c0_seq1, MiLcomp126524_c0_seq1, MiLcomp141004_c0_seq2
  Homologues of UEL-1 = any of MiLcomp135205_c0_seq1, MiLcomp136790_c0_seq1, MiLcomp123710_c0_seq1
  Homologues of dihydroflavonol-4-reductase (LOC_OS03G08624.1) = any of MiLcomp82486_c0_seq2, MiLcomp82486_c0_seq1, MiLcomp131541_c0_seq2
Next: step 2

Step 2: GDP-L-fucose synthase
Equation: NADPH [cytosol] + GDP-4-dehydro-6-deoxy-D-mannose [cytoplasm] => NADP+ [cytosol] + GDP-Fuc [cytosol]
Enzyme or catalyst: MiLcomp132848_c0_seq1 [cytosol], GDP-L-fucose synthase activity (EC 1.1.1.271)
Where:
  GDP-Fuc = GDP-L-fucose

Members (15): MiLcomp123710_c0_seq1, MiLcomp126524_c0_seq1, MiLcomp131541_c0_seq2, MiLcomp132636_c0_seq1, MiLcomp132848_c0_seq1, MiLcomp135205_c0_seq1, MiLcomp135833_c0_seq1, MiLcomp136338_c0_seq1, MiLcomp136790_c0_seq1, MiLcomp140233_c0_seq3, MiLcomp140233_c0_seq4, MiLcomp141004_c0_seq2, MiLcomp141004_c0_seq3, MiLcomp82486_c0_seq1, MiLcomp82486_c0_seq2

Pathway: GDP-L-fucose biosynthesis I (from GDP-D-mannose)
Plant Reactome R-OMI-1119620

Parent pathway: Carbohydrate metabolism